Ubiquinone biosynthesis in Idiomarina fontislapidosi

Class: Cofactor biosynthesis. Proteins placed by automatic annotation (unreviewed entries).

Member: chorismate lyase (EC 4.1.3.40). Genes: ubiC (CWE25_09935, A0A432XU30)
  chorismate = 4-hydroxybenzoate + pyruvate [RHEA:16505]
Member: 4-hydroxybenzoate polyprenyltransferase (EC 2.5.1.39). Genes: ubiA (CWE25_09930, A0A432XTX1)
  all-trans-octaprenyl diphosphate + 4-hydroxybenzoate = 4-hydroxy-3-(all-trans-octaprenyl)benzoate + diphosphate [RHEA:27782]
Member: 2-methoxy-6-polyprenyl-1,4-benzoquinol methylase (EC 2.1.1.201); demethylmenaquinone methyltransferase (EC 2.1.1.163). Genes: ubiE (CWE25_04970, A0A432Y7S0)
  a 2-methoxy-6-(all-trans-polyprenyl)benzene-1,4-diol + S-adenosyl-L-methionine = a 5-methoxy-2-methyl-3-(all-trans-polyprenyl)benzene-1,4-diol + S-adenosyl-L-homocysteine + H(+) [RHEA:28286]
  a 2-demethylmenaquinol + S-adenosyl-L-methionine = a menaquinol + S-adenosyl-L-homocysteine + H(+) [RHEA:42640]
Member: 4-hydroxy-3-polyprenylbenzoate decarboxylase (EC 4.1.1.98). Genes: ubiD (CWE25_05035, A0A432Y7Y4)
  a 4-hydroxy-3-(all-trans-polyprenyl)benzoate + H(+) = a 2-(all-trans-polyprenyl)phenol + CO2 [RHEA:41680]
Member: 3-demethylubiquinol 3-O-methyltransferase (EC 2.1.1.64); 2-polyprenyl-6-hydroxyphenol methylase (EC 2.1.1.222). Genes: ubiG (CWE25_03930, A0A432Y9I9)
  a 3-demethylubiquinol + S-adenosyl-L-methionine = a ubiquinol + S-adenosyl-L-homocysteine + H(+) [RHEA:44380]
  a 3-(all-trans-polyprenyl)benzene-1,2-diol + S-adenosyl-L-methionine = a 2-methoxy-6-(all-trans-polyprenyl)phenol + S-adenosyl-L-homocysteine + H(+) [RHEA:31411]
Other members. Genes: ubiK (CWE25_11560, A0A432XR30), ubiJ (CWE25_04975, A0A432Y7S9), ubiB (CWE25_04980, A0A432Y811), CWE25_06355 (A0A432Y8I3), CWE25_06350 (A0A432Y8L8), CWE25_01200 (A0A432YBJ4)
